FMN biosynthesis in Luteimicrobium subarcticum

Class: Cofactor biosynthesis. Proteins placed by automatic annotation (unreviewed entries).

Sub-pathway: FMN from riboflavin (ATP route)
Step 1 of 1: riboflavin kinase (EC 2.7.1.26); FAD synthase (EC 2.7.7.2). Genes: CLV34_0236 (A0A2M8WTX8)
  riboflavin + ATP = FMN + ADP + H(+) [RHEA:14357]
  FMN + ATP + H(+) = FAD + diphosphate [RHEA:17237]
